Organism: Solanum tuberosum
Source: MapMan bin assignment (PLAZA 5.0)

Genes assigned to this bin (1):
- LOC102585334 (IRK-interacting protein)

MapMan bin: External stimuli response > light > red/far red light > phytochrome-mediated agravitropism > regulator (GIL1)
Identifier: 26.1.1.8.1
Parent bin: External stimuli response > light > red/far red light > phytochrome-mediated agravitropism
